Organism: Rattus norvegicus (translated from human by orthology)
Evidence: text mining, prediction, high-throughput screens or automatic expansion of pathway diagrams; not curated as such by hand

Text-mined or predicted regulation:
Transcription factors without a cited paper, each regulates transcription of [this gene product]: A0A8I5ZMQ8, Fos, Foxa1, Gata2, Gata3, Tal1, Tfap2c [PAZAR, DoRothEA confidence D]; Foxj2, Gtf2b, Ncoa3, Nfe2l1, Satb1, Tead2, Terf1, Terf2 [ReMap, DoRothEA confidence D]

Target: Cfap54
Identifier: A0A8I5ZLU8